# Tryptophan metabolism - Ochotona princeps (American pika)
KEGG pathway opi00380
Organism: Ochotona princeps (American pika) (Eukaryotes > Animals > Mammals > Lagomorpha)
Genes are placed on KEGG's reference pathway by orthology. The organism may not use every step.
Class: Metabolism > Amino acid metabolism

## Tryptophan metabolism, tryptophan => kynurenine => 2-aminomuconate (module M00038, complete in this genome)
Step 1: L-Tryptophan => L-Formylkynurenine. L-Tryptophan + Oxygen <=> L-Formylkynurenine (R00678, EC 1.13.11.11, 1.13.11.52). Catalysed by tryptophan 2,3-dioxygenase: TDO2 (101529063); indoleamine 2,3-dioxygenase: IDO1 (101519630), IDO2 (101526429).
Step 2: L-Formylkynurenine => L-Kynurenine. L-Formylkynurenine + H2O <=> Formate + L-Kynurenine (R01959, EC 3.5.1.9). Catalysed by arylformamidase: AFMID (101518651).
Step 3: L-Kynurenine => 3-Hydroxy-L-kynurenine. L-Kynurenine + Oxygen + NADPH + H+ <=> 3-Hydroxy-L-kynurenine + NADP+ + H2O (R01960, EC 1.14.13.9). Catalysed by kynurenine 3-monooxygenase: KMO (101526453).
Step 4: 3-Hydroxy-L-kynurenine => 3-Hydroxyanthranilate. 3-Hydroxy-L-kynurenine + H2O <=> 3-Hydroxyanthranilate + L-Alanine (R02668, EC 3.7.1.3). Catalysed by kynureninase: KYNU (101518740).
Step 5: 3-Hydroxyanthranilate => 2-Amino-3-carboxymuconate semialdehyde. 3-Hydroxyanthranilate + Oxygen <=> 2-Amino-3-carboxymuconate semialdehyde (R02665, EC 1.13.11.6). Catalysed by 3-hydroxyanthranilate 3,4-dioxygenase: HAAO (101516576).
Step 6: 2-Amino-3-carboxymuconate semialdehyde => 2-Aminomuconate semialdehyde. 2-Amino-3-carboxymuconate semialdehyde <=> 2-Aminomuconate semialdehyde + CO2 (R04323, EC 4.1.1.45). Catalysed by aminocarboxymuconate-semialdehyde decarboxylase: ACMSD (101530209).
Step 7: 2-Aminomuconate semialdehyde => 2-Aminomuconate. 2-Aminomuconate semialdehyde + NAD+ + H2O <=> 2-Aminomuconate + H+ + NADH (R03889, EC 1.2.1.32). Catalysed by aminomuconate-semialdehyde dehydrogenase: ALDH8A1 (101528879).

## Melatonin biosynthesis, animals, tryptophan => serotonin => melatonin (module M00037, complete in this genome)
Step 1: L-Tryptophan => 5-Hydroxy-L-tryptophan. Tetrahydrobiopterin + L-Tryptophan + Oxygen <=> 5-Hydroxy-L-tryptophan + Dihydrobiopterin + H2O (R01814, EC 1.14.16.4). Catalysed by tryptophan 5-monooxygenase: TPH1 (101517264), TPH2 (101524788).
Step 2: 5-Hydroxy-L-tryptophan => Serotonin. 5-Hydroxy-L-tryptophan <=> Serotonin + CO2 (R02701, EC 4.1.1.28). Catalysed by aromatic-L-amino-acid/L-tryptophan decarboxylase: DDC (101533722).
Step 3: Serotonin => N-Acetylserotonin. Acetyl-CoA + Serotonin <=> CoA + N-Acetylserotonin (R02911, EC 2.3.1.87). Catalysed by arylalkylamine N-acetyltransferase: AANAT (101525294).
Step 4: N-Acetylserotonin => Melatonin. S-Adenosyl-L-methionine + N-Acetylserotonin <=> S-Adenosyl-L-homocysteine + Melatonin (R03130, EC 2.1.1.4). Catalysed by acetylserotonin O-methyltransferase: ASMT (101532831).

## Further reactions
- L-Tryptophan => Tryptamine. L-Tryptophan <=> Tryptamine + CO2 (R00685, EC 4.1.1.105, 4.1.1.28). Catalysed by aromatic-L-amino-acid/L-tryptophan decarboxylase: DDC.
- 3-Hydroxyanthranilate => Cinnavalininate. 2 3-Hydroxyanthranilate + 4 Oxygen <=> Cinnavalininate + 2 Superoxide + 2 Hydrogen peroxide + 2 H+ (R02670, EC 1.11.1.6). Catalysed by catalase: CAT (101520818).
- Indole-3-acetaldehyde => Indole-3-acetate. Indole-3-acetaldehyde + NAD+ + H2O <=> Indole-3-acetate + NADH + H+ (R02678, EC 1.2.1.3). Catalysed by aldehyde dehydrogenase (NAD+): ALDH1B1 (101523911), ALDH3A2 (101525967), ALDH2 (101531692); aldehyde dehydrogenase family 9 member A1: ALDH9A1 (101524250); aldehyde dehydrogenase family 7 member A1: ALDH7A1 (101518224).
- L-Tryptophan => Indolepyruvate. L-Tryptophan + H2O + Oxygen <=> Indolepyruvate + Ammonia + Hydrogen peroxide (R00677, EC 1.4.3.2). Catalysed by L-amino-acid oxidase: IL4I1 (101528013), 101530470.
- L-Formylkynurenine => Formylanthranilate. L-Formylkynurenine + H2O <=> Formylanthranilate + L-Alanine (R03936, EC 3.7.1.3). Catalysed by kynureninase: KYNU.
- Formylanthranilate => Anthranilate. Formylanthranilate + H2O <=> Formate + Anthranilate (R00988, EC 3.5.1.9). Catalysed by arylformamidase: AFMID.
- L-Kynurenine => Anthranilate. L-Kynurenine + H2O <=> Anthranilate + L-Alanine (R00987, EC 3.7.1.3). Catalysed by kynureninase: KYNU.
- L-Kynurenine => 4-(2-Aminophenyl)-2,4-dioxobutanoate. L-Kynurenine + 2-Oxoglutarate <=> 4-(2-Aminophenyl)-2,4-dioxobutanoate + L-Glutamate (R01956, EC 2.6.1.7). Catalysed by kynurenine---oxoglutarate transaminase / cysteine-S-conjugate beta-lyase / glutamine---phenylpyruvate transaminase: KYAT3 (101522708), KYAT1 (101526504); kynurenine/2-aminoadipate aminotransferase: 101518521, 101529663.
- 3-Hydroxy-L-kynurenine => 4-(2-Amino-3-hydroxyphenyl)-2,4-dioxobutanoate. 3-Hydroxy-L-kynurenine + 2-Oxoglutarate <=> 4-(2-Amino-3-hydroxyphenyl)-2,4-dioxobutanoate + L-Glutamate (R04171, EC 2.6.1.7). Catalysed by kynurenine---oxoglutarate transaminase / cysteine-S-conjugate beta-lyase / glutamine---phenylpyruvate transaminase: KYAT3, KYAT1; kynurenine/2-aminoadipate aminotransferase: 101518521, 101529663.
- 3-Hydroxykynurenamine => 4,8-Dihydroxyquinoline. 3-Hydroxykynurenamine + Oxygen <=> 4,8-Dihydroxyquinoline + Ammonia + Hydrogen peroxide (R04907, EC 1.4.3.4). Catalysed by monoamine oxidase: MAOA (101517490), MAOB (101517738).
- 2-Oxoadipate => Glutaryl-CoA. 2-Oxoadipate + CoA + NAD+ <=> Glutaryl-CoA + CO2 + NADH + H+ (R01933, EC 1.2.1.-). Catalysed by dihydrolipoyl dehydrogenase: DLD (101531939); 2-oxoglutarate dehydrogenase E2 component (dihydrolipoamide succinyltransferase): DLST (101527965); 2-oxoadipate dehydrogenase E1 component: DHTKD1 (101517371).
- Glutaryl-CoA => Crotonoyl-CoA. Glutaryl-CoA + Electron-transferring flavoprotein <=> Crotonoyl-CoA + Reduced electron-transferring flavoprotein + CO2 (R02488, EC 1.3.8.6). Catalysed by glutaryl-CoA dehydrogenase: GCDH (101522425).
- Crotonoyl-CoA => (S)-3-Hydroxybutanoyl-CoA. (S)-3-Hydroxybutanoyl-CoA <=> Crotonoyl-CoA + H2O (R03026, EC 4.2.1.17). Catalysed by enoyl-CoA hydratase: ECHS1 (101523664); enoyl-CoA hydratase / 3-hydroxyacyl-CoA dehydrogenase / 3,2-trans-enoyl-CoA isomerase: EHHADH (101522356); enoyl-CoA hydratase / long-chain 3-hydroxyacyl-CoA dehydrogenase: HADHA (101531960).
- (S)-3-Hydroxybutanoyl-CoA => Acetoacetyl-CoA. (S)-3-Hydroxybutanoyl-CoA + NAD+ <=> Acetoacetyl-CoA + NADH + H+ (R01975, EC 1.1.1.35). Catalysed by 3-hydroxyacyl-CoA dehydrogenase: HADH (101535877); enoyl-CoA hydratase / 3-hydroxyacyl-CoA dehydrogenase / 3,2-trans-enoyl-CoA isomerase: EHHADH.
- Acetoacetyl-CoA => Acetyl-CoA. 2 Acetyl-CoA <=> CoA + Acetoacetyl-CoA (R00238, EC 2.3.1.9). Catalysed by acetyl-CoA C-acetyltransferase: ACAT1 (101532131), ACAT2 (101532172).
- 5-Hydroxy-L-tryptophan => 5-Hydroxy-N-formylkynurenine. 5-Hydroxy-L-tryptophan + Oxygen <=> 5-Hydroxy-N-formylkynurenine (R02702, EC 1.13.11.52). Catalysed by indoleamine 2,3-dioxygenase: IDO1, IDO2.
- 5-Hydroxy-N-formylkynurenine => 5-Hydroxykynurenine. 5-Hydroxy-N-formylkynurenine + H2O <=> 5-Hydroxykynurenine + Formate (R04911, EC 3.5.1.9). Catalysed by arylformamidase: AFMID.
- 5-Hydroxykynurenine => 5-Hydroxykynurenamine. 5-Hydroxykynurenamine + CO2 <=> 5-Hydroxykynurenine (R04909, EC 4.1.1.28). Catalysed by aromatic-L-amino-acid/L-tryptophan decarboxylase: DDC.
- 5-Hydroxykynurenamine => 4,6-Dihydroxyquinoline. 5-Hydroxykynurenamine + H2O + Oxygen <=> 4,6-Dihydroxyquinoline + Ammonia + Hydrogen peroxide + H2O (R04908, EC 1.4.3.4). Catalysed by monoamine oxidase: MAOA, MAOB.
- Serotonin => 5-Hydroxyindoleacetaldehyde. Serotonin + H2O + Oxygen <=> 5-Hydroxyindoleacetaldehyde + Ammonia + Hydrogen peroxide (R02908, EC 1.4.3.4). Catalysed by monoamine oxidase: MAOA, MAOB.
- 5-Hydroxyindoleacetaldehyde => 5-Hydroxyindoleacetate. 5-Hydroxyindoleacetaldehyde + NAD+ + H2O <=> 5-Hydroxyindoleacetate + H+ + NADH (R04903, EC 1.2.1.3). Catalysed by aldehyde dehydrogenase (NAD+): ALDH1B1, ALDH3A2, ALDH2; aldehyde dehydrogenase family 9 member A1: ALDH9A1; aldehyde dehydrogenase family 7 member A1: ALDH7A1.
- 5-Hydroxyindoleacetate => 5-Methoxyindoleacetate. S-Adenosyl-L-methionine + 5-Hydroxyindoleacetate <=> S-Adenosyl-L-homocysteine + 5-Methoxyindoleacetate (R04905, EC 2.1.1.4). Catalysed by acetylserotonin O-methyltransferase: ASMT.
- 5-Hydroxyindoleacetaldehyde => 5-Hydroxyindoleacetate. 5-Hydroxyindoleacetaldehyde + Oxygen + H2O <=> 5-Hydroxyindoleacetate + Hydrogen peroxide (R04904, EC 1.2.3.1). Catalysed by aldehyde oxidase: 101522091, 101522599, 101522842, AOX1 (101522997).
- Serotonin => Formyl-5-hydroxykynurenamine. Serotonin + Oxygen <=> Formyl-5-hydroxykynurenamine (R02909, EC 1.13.11.52). Catalysed by indoleamine 2,3-dioxygenase: IDO1, IDO2.
- Serotonin => N-Methylserotonin. S-Adenosyl-L-methionine + Serotonin <=> S-Adenosyl-L-homocysteine + N-Methylserotonin (R02910, EC 2.1.1.49). Catalysed by methyltransferase: 101526879, INMT (101531959).
- Melatonin => Formyl-N-acetyl-5-methoxykynurenamine. Melatonin + Oxygen <=> Formyl-N-acetyl-5-methoxykynurenamine (R03628, EC 1.13.11.52). Catalysed by indoleamine 2,3-dioxygenase: IDO1, IDO2.
- Melatonin => 6-Hydroxymelatonin. Melatonin + [Reduced NADPH---hemoprotein reductase] + Oxygen <=> 6-Hydroxymelatonin + [Oxidized NADPH---hemoprotein reductase] + H2O (R03629, EC 1.14.14.1). Catalysed by cytochrome P450 family 1 subfamily A1: 101533768; cytochrome P450 family 1 subfamily B1: 101531725.
- Tryptamine => Indole-3-acetaldehyde. Tryptamine + H2O + Oxygen <=> Indole-3-acetaldehyde + Ammonia + Hydrogen peroxide (R02173, EC 1.4.3.22, 1.4.3.4). Catalysed by monoamine oxidase: MAOA, MAOB; diamine oxidase: AOC1 (101521505).
- Tryptamine => N-Methyltryptamine. S-Adenosyl-L-methionine + Tryptamine <=> S-Adenosyl-L-homocysteine + N-Methyltryptamine (R02174, EC 2.1.1.49). Catalysed by methyltransferase: 101526879, INMT.

## Modules complete in this genome
- Melatonin biosynthesis, animals, tryptophan => serotonin => melatonin (M00037)
- Tryptophan metabolism, tryptophan => kynurenine => 2-aminomuconate (M00038)
- NAD biosynthesis, tryptophan => quinolinate => NAD (M00912)
